Organism: Lichenicola cladoniae PAMC 26569, genome GCF_013201075.1 (Alphaproteobacteria); 33 of 33 orthologous groups of one pathway present.

- RplA, Ribosomal protein L1 (COG0081): HN018_RS05155 (WP_171834506.1, 231 aa)
- RplB, Ribosomal protein L2 (COG0090): HN018_RS05215 (WP_171834516.1, 276 aa)
- RplC, Ribosomal protein L3 (COG0087): HN018_RS05200 (WP_171834514.1, 233 aa)
- RplD, Ribosomal protein L4 (COG0088): HN018_RS05205 (WP_171834515.1, 204 aa)
- RplE, Ribosomal protein L5 (COG0094): HN018_RS05260 (WP_171834525.1, 190 aa)
- RplF, Ribosomal protein L6P/L9E (COG0097): HN018_RS05275 (WP_171834528.1, 177 aa)
- RplI, Ribosomal protein L9 (COG0359): HN018_RS05750 (WP_171834606.1, 192 aa)
- RplJ, Ribosomal protein L10 (COG0244): HN018_RS05160 (WP_171834507.1, 179 aa)
- RplK, Ribosomal protein L11 (COG0080): HN018_RS05150 (WP_171834505.1, 144 aa)
- RplL, Ribosomal protein L7/L12 (COG0222): HN018_RS05165 (WP_171834508.1, 125 aa)
- RplM, Ribosomal protein L13 (COG0102): HN018_RS08590 (WP_171835948.1, 160 aa)
- RplN, Ribosomal protein L14 (COG0093): HN018_RS05250 (WP_171834523.1, 122 aa)
- RplO, Ribosomal protein L15 (COG0200): HN018_RS05295 (WP_171834532.1, 161 aa)
- RplP, Ribosomal protein L16/L10AE (COG0197): HN018_RS05235 (WP_171834520.1, 138 aa)
- RplQ, Ribosomal protein L17 (COG0203): HN018_RS05325 (WP_171834538.1, 141 aa)
- RplR, Ribosomal protein L18 (COG0256): HN018_RS05280 (WP_171834529.1, 120 aa)
- RplS, Ribosomal protein L19 (COG0335): HN018_RS11500 (WP_171835524.1, 130 aa)
- RplT, Ribosomal protein L20 (COG0292): HN018_RS15535 (WP_171833205.1, 119 aa)
- RplU, Ribosomal protein L21 (COG0261): HN018_RS13205 (WP_171836590.1, 105 aa)
- RplV, Ribosomal protein L22 (COG0091): HN018_RS05225 (WP_171834518.1, 142 aa)
- RplW, Ribosomal protein L23 (COG0089): HN018_RS05210 (WP_171834955.1, 98 aa)
- RplX, Ribosomal protein L24 (COG0198): HN018_RS05255 (WP_171834524.1, 105 aa)
- RplY, Ribosomal protein L25 (general stress protein Ctc) (COG1825): HN018_RS16520 (WP_239478762.1, 236 aa)
- RpmA, Ribosomal protein L27 (COG0211): HN018_RS13210 (WP_171836591.1, 89 aa)
- RpmB, Ribosomal protein L28 (COG0227): HN018_RS11310 (WP_171835489.1, 101 aa)
- RpmC, Ribosomal protein L29 (COG0255): HN018_RS05240 (WP_171834521.1, 75 aa)
- RpmD, Ribosomal protein L30/L7E (COG1841): HN018_RS05290 (WP_171834531.1, 68 aa)
- RpmE, Ribosomal protein L31 (COG0254): HN018_RS07180 (WP_171834843.1, 76 aa)
- RpmF, Ribosomal protein L32 (COG0333): HN018_RS11430 (WP_171835512.1, 67 aa)
- RpmG, Ribosomal protein L33 (COG0267): HN018_RS09640 (WP_171834051.1, 55 aa)
- RpmH, Ribosomal protein L34 (COG0230): HN018_RS09945 (WP_171834002.1, 44 aa)
- RpmI, Ribosomal protein L35 (COG0291): HN018_RS15540 (WP_171833204.1, 67 aa)
- RpmJ, Ribosomal protein L36 (COG0257): HN018_RS08325 (WP_171835993.1, 41 aa)

Pathway or system: Ribosome 50S subunit.
